Pathway: Galactose metabolism - Aquimarina sp. BL5
KEGG pathway aqb00052
Organism: Aquimarina sp. BL5 (Prokaryotes > Bacteria > Bacteroidota > Aquimarina)
Projected from a reference pathway through KEGG orthologs, so not all of it need apply to this organism.
Class: Metabolism > Carbohydrate metabolism

Galactose degradation, Leloir pathway, galactose => alpha-D-glucose-1P (module M00632, complete in this genome)
(1) D-Galactose <=> alpha-D-Galactose (R10619, EC 5.1.3.3). Catalysed by aldose 1-epimerase: D1818_05270, D1818_15060.
(2) alpha-D-Galactose => alpha-D-Galactose 1-phosphate. ATP + alpha-D-Galactose <=> ADP + alpha-D-Galactose 1-phosphate (R01092, EC 2.7.1.6). Catalysed by galactokinase: galK (D1818_17385).
(3) alpha-D-Galactose 1-phosphate + UDP-glucose <=> UDP-alpha-D-galactose + D-Glucose 1-phosphate. UDP-glucose + alpha-D-Galactose 1-phosphate <=> D-Glucose 1-phosphate + UDP-alpha-D-galactose (R00955, EC 2.7.7.12). Catalysed by UDPglucose--hexose-1-phosphate uridylyltransferase: D1818_17390.
(4) UDP-alpha-D-galactose <=> UDP-glucose. UDP-glucose <=> UDP-alpha-D-galactose (R00291, EC 5.1.3.2). Catalysed by UDP-glucose 4-epimerase: galE (D1818_17340).

Further reactions
* D-Tagatose 6-phosphate <=> D-Tagatose 1,6-bisphosphate. D-Tagatose 6-phosphate + ATP <=> D-Tagatose 1,6-bisphosphate + ADP (R03236, EC 2.7.1.11). Catalysed by 6-phosphofructokinase 1: pfkA (D1818_22990), pfkA (D1818_25010).
* D-Tagatose 6-phosphate <=> D-Tagatose 1,6-bisphosphate. CTP + D-Tagatose 6-phosphate <=> CDP + D-Tagatose 1,6-bisphosphate (R03237, EC 2.7.1.11). Catalysed by 6-phosphofructokinase 1: pfkA.
* D-Tagatose 6-phosphate <=> D-Tagatose 1,6-bisphosphate. UTP + D-Tagatose 6-phosphate <=> UDP + D-Tagatose 1,6-bisphosphate (R03238, EC 2.7.1.11). Catalysed by 6-phosphofructokinase 1: pfkA.
* D-Tagatose 6-phosphate <=> D-Tagatose 1,6-bisphosphate. ITP + D-Tagatose 6-phosphate <=> IDP + D-Tagatose 1,6-bisphosphate (R03239, EC 2.7.1.11). Catalysed by 6-phosphofructokinase 1: pfkA.
* Lactose => alpha-D-Glucose + D-Galactose. Lactose + H2O <=> alpha-D-Glucose + D-Galactose (R01678, EC 3.2.1.23). Catalysed by beta-galactosidase: D1818_04935, D1818_05030, D1818_05045, D1818_05080, D1818_12345, D1818_22825, D1818_23740.
* Galactan => D-Galactose. Galactan + H2O <=> D-Galactose + Galactan (R01105, EC 3.2.1.23). Catalysed by beta-galactosidase: D1818_04935, D1818_05030, D1818_05045, D1818_05080, D1818_12345, D1818_22825, D1818_23740.
* alpha-D-Galactosyl-(1->3)-1D-myo-inositol <=> D-Galactose + myo-Inositol. alpha-D-Galactosyl-(1->3)-1D-myo-inositol + H2O <=> myo-Inositol + D-Galactose (R01194, EC 3.2.1.22). Catalysed by alpha-galactosidase: D1818_17355.
* Raffinose => Sucrose. Raffinose + H2O <=> D-Galactose + Sucrose (R01103, EC 3.2.1.22). Catalysed by alpha-galactosidase: D1818_17355.
* Sucrose => D-Glucose + D-Fructose. Sucrose + H2O <=> D-Fructose + D-Glucose (R00801, EC 3.2.1.10, 3.2.1.20). Catalysed by oligo-1,6-glucosidase: D1818_17155; alpha-glucosidase: D1818_01965.
* Melibiose => D-Galactose + D-Glucose. Melibiose + H2O <=> D-Galactose + D-Glucose (R01101, EC 3.2.1.22). Catalysed by alpha-galactosidase: D1818_17355.
* Stachyose => D-Galactose + Raffinose. Stachyose + H2O <=> Raffinose + D-Galactose (R03634, EC 3.2.1.22). Catalysed by alpha-galactosidase: D1818_17355.
* D-Gal alpha 1->6D-Gal alpha 1->6D-Glucose => Melibiose + D-Galactose. D-Gal alpha 1->6D-Gal alpha 1->6D-Glucose + H2O <=> D-Galactose + Melibiose (R05549, EC 3.2.1.22). Catalysed by alpha-galactosidase: D1818_17355.
* D-Glucose 1-phosphate <=> alpha-D-Glucose 6-phosphate (R00959, EC 5.4.2.2). Catalysed by phosphoglucomutase: D1818_06570.
* 3-beta-D-Galactosyl-sn-glycerol <=> Glycerol + D-Galactose. 3-beta-D-Galactosyl-sn-glycerol + H2O <=> D-Galactose + Glycerol (R01104, EC 3.2.1.22). Catalysed by alpha-galactosidase: D1818_17355.
* Epimelibiose <=> D-Mannose + D-Galactose. Epimelibiose + H2O <=> D-Mannose + D-Galactose (R01329, EC 3.2.1.22). Catalysed by alpha-galactosidase: D1818_17355.
* Melibiitol <=> D-Sorbitol + D-Galactose. Melibiitol + H2O <=> D-Sorbitol + D-Galactose (R02926, EC 3.2.1.22). Catalysed by alpha-galactosidase: D1818_17355.

Modules complete in this genome
* Galactose degradation, Leloir pathway, galactose => alpha-D-glucose-1P (M00632)
* UDP-Gal biosynthesis, Gal => UDP-Gal (M00554)
